Organism: Physcomitrella patens

Inferred computationally, by protein orthology, from the curated rice pathway; names of forms and residue numbers follow that pathway's proteins.

Steps:

(1) Conversion of L-Cys to L-Ala
Inputs: a protein L-cysteine + L-Cys
Outputs: L-Ala + a protein-S-sulfanylcysteine
Takes place in: mitochondrial matrix
Enzyme or catalyst: Homologues of Cysteine desulfurase, cysteine desulfurase activity (EC 2.8.1.7)
Where:
  L-Cys = L-cysteine zwitterion
  L-Ala = L-alanine zwitterion
  Homologues of Cysteine desulfurase = any of LOC112280861, LOC112279164

Genes (2): LOC112279164, LOC112280861

These steps make up the pathway: Alanine biosynthesis III
Plant Reactome R-PPA-1119319; GO: alanine biosynthetic process (GO:0006523)

Parent pathway: Amino acid biosynthesis